Pathway: Toluene degradation - Acidiferrobacter thiooxydans
KEGG pathway aty00623
Organism: Acidiferrobacter thiooxydans (Prokaryotes > Bacteria > other Gammaproteobacteria > Acidiferrobacter)
Projected from a reference pathway through KEGG orthologs, so not all of it need apply to this organism.
Only part of this genome's gene assignments is listed here.
Class: Metabolism > Xenobiotics biodegradation and metabolism

Reactions:
  3-Chloro-2-methyldienelactone => 3-Chloro-2-methylmaleylacetate. 3-Chloro-2-methyldienelactone + H2O <=> 3-Chloro-2-methylmaleylacetate (R09220, EC 3.1.1.45). Catalysed by carboxymethylenebutenolidase: A9R16_000075.
  2-Chloro-5-methyl-cis-dienelactone => 2-Chloro-5-methylmaleylacetate. 2-Chloro-5-methyl-cis-dienelactone + H2O <=> 2-Chloro-5-methylmaleylacetate (R09222, EC 3.1.1.45). Catalysed by carboxymethylenebutenolidase: A9R16_000075.
